alanine racemization

Organism: Bifidobacterium breve 689b
Source: Bifidobacterium_breve_689b_PGDB PathoLogic 1.0 (computationally predicted pathway/genome database)

Identifier: PWY-8072
Pathway class: Other Amino Acid Biosynthesis
Linked pathways: L-alanine -> L-alanine Biosynthesis
Evidence: computational

Reaction steps:
1. L-alanine <=> D-alanine (EC 5.1.1.1; ALARACECAT-RXN)
   enzyme: Alanine racemase, encoded by alr (KFKCNJGC_00548)

Genes (1): alr
